Protein homeostasis > ubiquitin-proteasome system > ubiquitin-fold protein deconjugation > ubiquitin deconjugation > UBP deubiquitinase activities > deubiquitinase (UBP26)
Populus trichocarpa, MapMan bin assignment (PLAZA 5.0)

Identifier: 19.2.3.1.1.11
Parent bin: Protein homeostasis > ubiquitin-proteasome system > ubiquitin-fold protein deconjugation > ubiquitin deconjugation > UBP deubiquitinase activities

Genes assigned to this bin (2):
- LOC7460962 (ubiquitin carboxyl-terminal hydrolase 26)
- LOC7466456 (ubiquitin carboxyl-terminal hydrolase 26)
